Organism: Fomitopsis schrenkii. Proteins placed by automatic annotation (unreviewed entries).

Sub-pathway: L-glutamate 5-semialdehyde from L-glutamate
Step 2 of 2: glutamate-5-semialdehyde dehydrogenase (EC 1.2.1.41). Genes: FOMPIDRAFT_135963 (S8ECU8)
  L-glutamate 5-semialdehyde + phosphate + NADP(+) = L-glutamyl 5-phosphate + NADPH + H(+) [RHEA:19541]

Sub-pathway: L-glutamate 5-semialdehyde from L-ornithine
Step 1 of 1: ornithine aminotransferase (EC 2.6.1.13). Genes: FOMPIDRAFT_1125620 (S8FKR7)
  a 2-oxocarboxylate + L-ornithine = L-glutamate 5-semialdehyde + an L-alpha-amino acid [RHEA:13877]

Sub-pathway: L-proline from L-glutamate 5-semialdehyde
Step 1 of 1: pyrroline-5-carboxylate reductase (EC 1.5.1.2). Genes: FOMPIDRAFT_1155032 (S8ETQ1)
  L-proline + NADP(+) = (S)-1-pyrroline-5-carboxylate + NADPH + 2 H(+) [RHEA:14109]

Pathway: L-proline biosynthesis (amino-acid biosynthesis) in Fomitopsis schrenkii.
